Pyridoxal 5'-phosphate biosynthesis in Agreia pratensis

Class: Cofactor biosynthesis. Proteins placed by automatic annotation (unreviewed entries).

Member: pyridoxal 5'-phosphate synthase (glutamine hydrolyzing) (EC 4.3.3.6). Genes: pdxS (SAMN06296010_2304, A0A1X7KA73)
  aldehydo-D-ribose 5-phosphate + D-glyceraldehyde 3-phosphate + L-glutamine = pyridoxal 5'-phosphate + L-glutamate + phosphate + 3 H2O + H(+) [RHEA:31507]
Member: pyridoxal 5'-phosphate synthase (glutamine hydrolyzing) (EC 4.3.3.6); glutaminase (EC 3.5.1.2). Genes: pdxT (SAMN06296010_2305, A0A1X7KA21)
  aldehydo-D-ribose 5-phosphate + D-glyceraldehyde 3-phosphate + L-glutamine = pyridoxal 5'-phosphate + L-glutamate + phosphate + 3 H2O + H(+) [RHEA:31507]
  L-glutamine + H2O = L-glutamate + NH4(+) [RHEA:15889]
